Peptidoglycan recycling in Sinorhizobium fredii NGR234

Class: Cell wall biogenesis. Proteins placed by automatic annotation (unreviewed entries).

Member: anhydro-N-acetylmuramic acid kinase (EC 2.7.1.170). Genes: anmK (NGR_c15370, C3MCM6)
  1,6-anhydro-N-acetyl-beta-muramate + ATP + H2O = N-acetyl-D-muramate 6-phosphate + ADP + H(+) [RHEA:24952]
